One subsystem of Path2Models BMID000000142009, a genome-scale metabolic model of Aeropyrum pernix (strain ATCC 700893 / DSM 11879 / JCM 9820 / NBRC 100138 / K1): 1 reaction and 3 genes.
The model assigns no subsystems; reactions are grouped by the KEGG pathway of their KEGG reaction, so a group may be only a fragment of its pathway. Arrows are two-way because the pipeline did not curate directions.

- 2,4-Diamino-6-nitrotoluene ⇌ 2,4-Diamino-6-hydroxylaminotoluene in the intracellular. R08034 (EC 1.12.7.2, 1.12.99.6, 1.2.7.1, 1.2.7.4, 1.2.99.2, 2.1.1.245), encoded by APE_0708_1 or APE_RS07435 or cutB. KEGG R08034.

Genes: APE_0708_1, APE_RS07435, cutB

Subsystem: Nitrotoluene degradation